5-phospho-alpha-D-ribose 1-diphosphate biosynthesis in Pseudonocardia alni

Class: Metabolic intermediate biosynthesis. Proteins placed by automatic annotation (unreviewed entries).

Sub-pathway: 5-phospho-alpha-D-ribose 1-diphosphate from D-ribose 5-phosphate (route I)
Step 1 of 1: ribose-phosphate diphosphokinase (EC 2.7.6.1). Genes: prs (HDA37_002320, A0A852W6T6)
  D-ribose 5-phosphate + ATP = 5-phospho-alpha-D-ribose 1-diphosphate + AMP + H(+) [RHEA:15609]
